Glycogen metabolism in Dasyornis broadbenti

Class: Glycan biosynthesis. Proteins placed by automatic annotation (unreviewed entries).

Other members. Genes: Phka2 (DASBRO_R14866, A0A7K6HF01), Phka1 (DASBRO_R00022, A0A7K6HJ97), Phkb (DASBRO_R11714, A0A7K6HWL0)
